Protein modification > glycosylation > N-linked glycosylation > complex N-glycan maturation > class-II glucosidase II heterodimer > subunit beta
Coffea canephora, MapMan bin assignment (PLAZA 5.0)

Identifier: 18.1.1.6.2.2
Parent bin: Protein modification > glycosylation > N-linked glycosylation > complex N-glycan maturation > class-II glucosidase II heterodimer

Genes assigned to this bin (1):
- Cc01_g00300
